Pathway: C5-Branched dibasic acid metabolism - Acetobacter sp. JWB
KEGG pathway acet00660
Organism: Acetobacter sp. JWB (Prokaryotes > Bacteria > Alphaproteobacteria > Acetobacter)
Projected from a reference pathway through KEGG orthologs, so not all of it need apply to this organism.
Class: Metabolism > Carbohydrate metabolism

Isoleucine biosynthesis, pyruvate => 2-oxobutanoate (module M00535, partly present):
(1) Pyruvate => (R)-2-Methylmalate. Reaction R07399. No gene is listed for this step.
(2) (R)-2-Methylmalate <=> 2-Methylmaleate. (R)-2-Methylmalate <=> 2-Methylmaleate + H2O (R03896, EC 4.2.1.35). Catalysed by 3-isopropylmalate/(R)-2-methylmalate dehydratase large subunit: leuC (DS739_08700); 3-isopropylmalate/(R)-2-methylmalate dehydratase small subunit: leuD (DS739_08695).
(3) 2-Methylmaleate <=> D-erythro-3-Methylmalate. 2-Methylmaleate + H2O <=> D-erythro-3-Methylmalate (R03898, EC 4.2.1.35). Catalysed by 3-isopropylmalate/(R)-2-methylmalate dehydratase large subunit: leuC; 3-isopropylmalate/(R)-2-methylmalate dehydratase small subunit: leuD.
(4) D-erythro-3-Methylmalate <=> 2-Oxobutanoate. 2-Oxobutanoate + CO2 + NADH + H+ <=> D-erythro-3-Methylmalate + NAD+ (R00994, EC 1.1.1.85). Catalysed by 3-isopropylmalate dehydrogenase: leuB (DS739_08690).

Further reactions:
- Pyruvate => (S)-2-Acetolactate. (S)-2-Acetolactate + CO2 <=> 2 Pyruvate (R00226, EC 2.2.1.6). Catalysed by acetolactate synthase I/II/III large subunit: DS739_02055, ilvB (DS739_09805); acetolactate synthase I/III small subunit: DS739_09800.
- (S)-2-Acetolactate => (R)-Acetoin. (S)-2-Acetolactate <=> (R)-Acetoin + CO2 (R02948, EC 4.1.1.5). Catalysed by acetolactate decarboxylase: budA (DS739_02050).

Compounds on the reference map, across all species:
Pyruvate; Acetyl-CoA; L-Glutamate; 2-Oxoglutarate; Acetate; Glyoxylate; Propanoyl-CoA; 2-Oxobutanoate; cis-Aconitate; Itaconate; Itaconyl-CoA; 4-Methylene-L-glutamate; (R)-Acetoin; (3S)-Citramalyl-CoA; 4-Methylene-L-glutamine; Mesaconate; 2-Methylmaleate; trans-Aconitate; (R)-2-Methylmalate; (S)-2-Methylmalate; 2-Hydroxyglutarate; Propanoyl phosphate; L-threo-3-Methylaspartate; (S)-2-Acetolactate; L-erythro-3-Methylmalyl-CoA; 2-Methylfumaryl-CoA; L-threo-3-Methylmalate; Methyloxaloacetate; D-threo-3-Methylmalate; D-erythro-3-Methylmalate; Parapyruvate; 4-Hydroxy-4-methylglutamate; 4-Methylene-2-oxoglutarate; 4-Methyl-L-glutamate; 2-Hydroxyparaconate

Related pathways:
- Glycolysis / Gluconeogenesis; Citrate cycle (TCA cycle); Alanine, aspartate and glutamate metabolism; Valine, leucine and isoleucine biosynthesis; Pyruvate metabolism; Propanoate metabolism; Nicotinate and nicotinamide metabolism
